Biotin biosynthesis in Gordonia spumicola

Class: Cofactor biosynthesis. Proteins placed by automatic annotation (unreviewed entries).

Sub-pathway: 7,8-diaminononanoate from 8-amino-7-oxononanoate (SAM route)
Step 1 of 1: adenosylmethionine--8-amino-7-oxononanoate transaminase (EC 2.6.1.62). Genes: bioA (nbrc107696_37460, A0A7I9VE40)
  (8S)-8-amino-7-oxononanoate + S-adenosyl-L-methionine = S-adenosyl-4-methylsulfanyl-2-oxobutanoate + (7R,8S)-7,8-diammoniononanoate [RHEA:16861]

Sub-pathway: biotin from 7,8-diaminononanoate
Step 1 of 2: dethiobiotin synthase (EC 6.3.3.3). Genes: bioD (nbrc107696_37440, A0A7I9VD57)
  (7R,8S)-7,8-diammoniononanoate + CO2 + ATP = (4R,5S)-dethiobiotin + ADP + phosphate + 3 H(+) [RHEA:15805]
Step 2 of 2: biotin synthase (EC 2.8.1.6). Genes: bioB (nbrc107696_37430, A0A7I9VDB4)
  (4R,5S)-dethiobiotin + (sulfur carrier)-SH + 2 reduced [2Fe-2S]-[ferredoxin] + 2 S-adenosyl-L-methionine = (sulfur carrier)-H + biotin + 2 5'-deoxyadenosine + 2 L-methionine + 2 oxidized [2Fe-2S]-[ferredoxin] [RHEA:22060]
